Organism: Hypocryptadius cinnamomeus. Proteins placed by automatic annotation (unreviewed entries).

Other members. Genes: Gk_1 (HYPCIN_R11145, A0A7L2Q5H4)

Pathway: glycerol degradation via glycerol kinase pathway (polyol metabolism) in Hypocryptadius cinnamomeus.
